One subsystem of KBase model GCF_000689415.1, a genome-scale metabolic model of Pseudomonas knackmussii B13: 16 reactions and 31 genes.
The model file names no subsystems; reactions are grouped by the subsystem or pathway that their identifiers have in BiGG, VMH, KEGG or MetaCyc, so a group may be only a fragment of its pathway.

reaction | equation | compartment | EC | gene rule | PMID
5-Amino-2-oxopentanoate:2-oxoglutarate aminotransferase | 2-Oxoglutarate + L-histidinol-phosphate <-> L-Glutamate + imidazole acetol-phosphate | cytosol | 2.6.1.9 | PKB_RS22420 and PKB_RS19260 | -
N-Formyl-L-glutamate amidohydrolase | H2O + N-Formyl-L-glutamate <-> L-Glutamate + Formate | cytosol | 3.5.1.68 | PKB_RS26560 | -
1-(5-phospho-D-ribosyl)-ATP:diphosphate phospho-alpha-D-ribosyl-transferase | ATP + PRPP -> PPi + H+ + Phosphoribosyl-ATP | cytosol | 2.4.2.17 | PKB_RS22430 or PKB_RS25870 | -
Phosphoribosyl-ATP pyrophosphohydrolase | H2O + Phosphoribosyl-ATP -> PPi + 2 H+ + Phosphoribosyl-AMP | cytosol | 3.6.1.31 | PKB_RS02250 and PKB_RS02255 | -
1-(5-phospho-D-ribosyl)-AMP 1,6-hydrolase | H2O + Phosphoribosyl-AMP <-> phosphoribosylformiminoaicar-phosphate | cytosol | 3.5.4.19 | PKB_RS02250 and PKB_RS02255 | -
N-(5'-Phospho-D-ribosylformimino)-5-amino-1- (5''-phospho-D-ribosyl)-4-imidazolecarboxamide ketol-isomerase | H+ + phosphoribosylformiminoaicar-phosphate <-> phosphoribulosylformimino-AICAR-phosphate | cytosol | 5.3.1.16 | PKB_RS26755 | -
Imidazole-glycerol-3-phosphate synthase | L-Glutamine + phosphoribulosylformimino-AICAR-phosphate -> L-Glutamate + 2 H+ + D-erythro-imidazol-glycerol-phosphate + AICAR | cytosol | 2.4.2.-, 4.1.3.-, 4.3.2.10 | PKB_RS26765 and PKB_RS26750 | -
D-erythro-1-(Imidazol-4-yl)glycerol 3-phosphate hydro-lyase | D-erythro-imidazol-glycerol-phosphate -> H2O + imidazole acetol-phosphate | cytosol | 4.2.1.19 | PKB_RS26770 | -
L-Histidinol-phosphate phosphohydrolase | H2O + L-histidinol-phosphate -> Phosphate + L-Histidinol | cytosol | 3.1.3.15 | PKB_RS00035 | -
L-Histidinol:NAD+ oxidoreductase | NAD + L-Histidinol <-> NADH + H+ + L-Histidinal | cytosol | 1.1.1.23 | PKB_RS22425 | -
L-Histidinal:NAD+ oxidoreductase | H2O + NAD + L-Histidinal -> NADH + 2 H+ + L-Histidine | cytosol | 1.1.1.23 | PKB_RS22425 | -
L-histidine ammonia-lyase (urocanate-forming) | L-Histidine -> NH3 + Urocanate | cytosol | 4.3.1.3 | PKB_RS26590 | -
4,5-Dihydro-4-oxo-5-imidazolepropanoate hydro-lyase | H+ + 4-Imidazolone-5-propanoate <-> H2O + Urocanate | cytosol | 4.2.1.49 | PKB_RS26585 | -
4-imidazolone-5-propanoate amidohydrolase | H2O + H+ + 4-Imidazolone-5-propanoate -> N-Formimino-L-glutamate | cytosol | 3.5.2.7 | PKB_RS26565 | -
N-Formimino-L-glutamate iminohydrolase | H2O + N-Formimino-L-glutamate <-> NH3 + N-Formyl-L-glutamate | cytosol | 3.5.3.13 | PKB_RS26610 | -
Imidazole acetaldehyde:NAD+ oxidoreductase | H2O + NAD + Imidazole acetaldehyde -> NADH + 2 H+ + 4-Imidazoleacetate | cytosol | 1.2.1.3 | PKB_RS24985 and PKB_RS01415 and PKB_RS23040 and PKB_RS27825 and PKB_RS16215 and PKB_RS00865 and PKB_RS21040 and PKB_RS24045 and PKB_RS11515 and PKB_RS04095 and PKB_RS00615 and PKB_RS14335 and PKB_RS10985 and PKB_RS01900 | -

Subsystem: Histidine metabolism